Organism: Mus musculus (translated from human by orthology)
Evidence: text mining, prediction, high-throughput screens or automatic expansion of pathway diagrams; not curated as such by hand

Text-mined or predicted regulation:
Transcription factors without a cited paper, each regulates transcription of [this gene product]: Cebpa, Ctcf, E2f4, Egr1, Ets1, Fos, Foxp1, Hnf4a, Stat1, Vdr [PAZAR, DoRothEA confidence D]; Ep300 [ENCODE-distal]; Hoxa9 [ReMap, DoRothEA confidence D]; Spi1 [ENCODE-proximal]

Target: Sft2d1
Identifier: Q5SSN7
Protein name: Vesicle transport protein SFT2A